# Amino acid metabolism > biosynthesis > pyruvate family > pyruvate-derived amino acids > acetolactate synthase complex

Organism: Digitaria exilis
Source: MapMan bin assignment (PLAZA 5.0)

Amino acid metabolism > biosynthesis > pyruvate family > pyruvate-derived amino acids > acetolactate synthase complex > catalytic subunit (1):
Dexi1A01G0014940

Amino acid metabolism > biosynthesis > pyruvate family > pyruvate-derived amino acids > acetolactate synthase complex > regulatory subunit (4):
Dexi1A01G0020010, Dexi1B01G0018730, Dexi8A01G0007060, Dexi8B01G0005990

Identifier: 4.1.3.2.1
Parent bin: Amino acid metabolism > biosynthesis > pyruvate family > pyruvate-derived amino acids
Child terms with annotated genes: Amino acid metabolism > biosynthesis > pyruvate family > pyruvate-derived amino acids > acetolactate synthase complex > catalytic subunit (1); Amino acid metabolism > biosynthesis > pyruvate family > pyruvate-derived amino acids > acetolactate synthase complex > regulatory subunit (4)
